CTP biosynthesis via de novo pathway in Nesterenkonia sandarakina

Class: Pyrimidine metabolism. Proteins placed by automatic annotation (unreviewed entries).

Sub-pathway: UDP from UMP (UMPK route)
Step 1 of 1: UMP kinase (EC 2.7.4.22). Genes: pyrH (BCL67_108141, A0A2T0YKH0), pyrH (HNR11_001638, A0A7Z0J3P5)
  UMP + ATP = UDP + ADP [RHEA:24400]

Sub-pathway: CTP from UDP
Step 2 of 2: CTP synthase (glutamine hydrolyzing) (EC 6.3.4.2). Genes: pyrG (HNR11_002536, A0A7Z0EBS3)
  UTP + L-glutamine + ATP + H2O = CTP + L-glutamate + ADP + phosphate + 2 H(+) [RHEA:26426]
  L-glutamine + H2O = L-glutamate + NH4(+) [RHEA:15889]
  UTP + NH4(+) + ATP = CTP + ADP + phosphate + 2 H(+) [RHEA:16597]
Step 2 of 2: CTP synthase (glutamine hydrolyzing) (EC 6.3.4.2). Genes: pyrG (BCL67_11925, A0A2T0YD49)
  UTP + L-glutamine + ATP + H2O = CTP + L-glutamate + ADP + phosphate + 2 H(+) [RHEA:26426]
  UTP + NH4(+) + ATP = CTP + ADP + phosphate + 2 H(+) [RHEA:16597]
  L-glutamine + H2O = L-glutamate + NH4(+) [RHEA:15889]
